Peptidoglycan biosynthesis in Lysobacter spongiicola DSM 21749

Class: Cell wall biogenesis. Proteins placed by automatic annotation (unreviewed entries).

Member: D-alanine--D-alanine ligase (EC 6.3.2.4). Genes: ddl (SAMN02745674_02366, A0A1T4RUJ9)
  2 D-alanine + ATP = D-alanyl-D-alanine + ADP + phosphate + H(+) [RHEA:11224]
Member: UDP-N-acetylmuramate dehydrogenase (EC 1.3.1.98). Genes: murB (SAMN02745674_00894, A0A1T4NTE3)
  UDP-N-acetyl-alpha-D-muramate + NADP(+) = UDP-N-acetyl-3-O-(1-carboxyvinyl)-alpha-D-glucosamine + NADPH + H(+) [RHEA:12248]
Member: UDP-N-acetylmuramoyl-L-alanine--D-glutamate ligase (EC 6.3.2.9); UDP-N-acetylmuramoyl-L-alanine--L-glutamate ligase (EC 6.3.2.53). Genes: murD2 (SAMN02745674_01082, A0A1T4P691)
  UDP-N-acetyl-alpha-D-muramoyl-L-alanine + D-glutamate + ATP = UDP-N-acetyl-alpha-D-muramoyl-L-alanyl-D-glutamate + ADP + phosphate + H(+) [RHEA:16429]
  UDP-N-acetyl-alpha-D-muramoyl-L-alanine + L-glutamate + ATP = UDP-N-acetyl-alpha-D-muramoyl-L-alanyl-L-glutamate + ADP + phosphate + H(+) [RHEA:58816]
Member: UDP-N-acetylglucosamine 1-carboxyvinyltransferase (EC 2.5.1.7). Genes: murA (SAMN02745674_01129, A0A1T4P7J3)
  phosphoenolpyruvate + UDP-N-acetyl-alpha-D-glucosamine = UDP-N-acetyl-3-O-(1-carboxyvinyl)-alpha-D-glucosamine + phosphate [RHEA:18681]
Member: UDP-N-acetylmuramate--L-alanine ligase (EC 6.3.2.8). Genes: murC (SAMN02745674_02367, A0A1T4RUG8)
  UDP-N-acetyl-alpha-D-muramate + L-alanine + ATP = UDP-N-acetyl-alpha-D-muramoyl-L-alanine + ADP + phosphate + H(+) [RHEA:23372]
Member: UDP-N-acetylmuramoyl-L-alanyl-D-glutamate--2,6-diaminopimelate ligase (EC 6.3.2.13). Genes: murE (SAMN02745674_02372, A0A1T4RVS8)
  UDP-N-acetyl-alpha-D-muramoyl-L-alanyl-D-glutamate + meso-2,6-diaminopimelate + ATP = UDP-N-acetyl-alpha-D-muramoyl-L-alanyl-gamma-D-glutamyl-meso-2,6-diaminopimelate + ADP + phosphate + H(+) [RHEA:23676]
Member: peptidoglycan glycosyltransferase (EC 2.4.99.28). Genes: mrdB (SAMN02745674_01274, A0A1T4PMA3), SAMN02745674_01862 (A0A1T4QYD7), mtgA (SAMN02745674_02104, A0A1T4RDF9), SAMN02745674_02302 (A0A1T4RPL2), ftsW (SAMN02745674_02369, A0A1T4RUT2)
  [GlcNAc-(1->4)-Mur2Ac(oyl-L-Ala-gamma-D-Glu-L-Lys-D-Ala-D-Ala)](n)-di-trans,octa-cis-undecaprenyl diphosphate + beta-D-GlcNAc-(1->4)-Mur2Ac(oyl-L-Ala-gamma-D-Glu-L-Lys-D-Ala-D-Ala)-di-trans,octa-cis-undecaprenyl diphosphate = [GlcNAc-(1->4)-Mur2Ac(oyl-L-Ala-gamma-D-Glu-L-Lys-D-Ala-D-Ala)](n+1)-di-trans,octa-cis-undecaprenyl diphosphate + di-trans,octa-cis-undecaprenyl diphosphate + H(+) [RHEA:23708]
Member: UDP-N-acetylmuramoyl-tripeptide--D-alanyl-D-alanine ligase (EC 6.3.2.10). Genes: murF (SAMN02745674_02371, A0A1T4RUP7)
  D-alanyl-D-alanine + UDP-N-acetyl-alpha-D-muramoyl-L-alanyl-gamma-D-glutamyl-meso-2,6-diaminopimelate + ATP = UDP-N-acetyl-alpha-D-muramoyl-L-alanyl-gamma-D-glutamyl-meso-2,6-diaminopimeloyl-D-alanyl-D-alanine + ADP + phosphate + H(+) [RHEA:28374]
Member: phospho-N-acetylmuramoyl-pentapeptide-transferase (EC 2.7.8.13). Genes: mraY (SAMN02745674_02370, A0A1T4RV86)
  UDP-N-acetyl-alpha-D-muramoyl-L-alanyl-gamma-D-glutamyl-meso-2,6-diaminopimeloyl-D-alanyl-D-alanine + di-trans,octa-cis-undecaprenyl phosphate = di-trans,octa-cis-undecaprenyl diphospho-N-acetyl-alpha-D-muramoyl-L-alanyl-D-glutamyl-meso-2,6-diaminopimeloyl-D-alanyl-D-alanine + UMP [RHEA:28386]
Member: undecaprenyldiphospho-muramoylpentapeptide beta-N-acetylglucosaminyltransferase (EC 2.4.1.227). Genes: murG (SAMN02745674_02368, A0A1T4RV73)
  di-trans,octa-cis-undecaprenyl diphospho-N-acetyl-alpha-D-muramoyl-L-alanyl-D-glutamyl-meso-2,6-diaminopimeloyl-D-alanyl-D-alanine + UDP-N-acetyl-alpha-D-glucosamine = di-trans,octa-cis-undecaprenyl diphospho-[N-acetyl-alpha-D-glucosaminyl-(1->4)]-N-acetyl-alpha-D-muramoyl-L-alanyl-D-glutamyl-meso-2,6-diaminopimeloyl-D-alanyl-D-alanine + UDP + H(+) [RHEA:31227]
Member: UDP-N-acetyl-alpha-D-muramoyl-L-alanyl-L-glutamate epimerase (EC 5.1.1.23). Genes: murL (SAMN02745674_01083, A0A1T4P561)
  UDP-N-acetyl-alpha-D-muramoyl-L-alanyl-L-glutamate + ATP + H2O = UDP-N-acetyl-alpha-D-muramoyl-L-alanyl-D-glutamate + AMP + diphosphate + H(+) [RHEA:58812]
Other members. Genes: SAMN02745674_00143 (A0A1T4LT48), murJ (SAMN02745674_00595, A0A1T4MUB7), SAMN02745674_01271 (A0A1T4PN03), SAMN02745674_01744 (A0A1T4QPQ2), ftsI (SAMN02745674_02373, A0A1T4RUT1)
